Complex: Predicted complex ETV6-ETV7-TRAF3
Organism: Homo sapiens
Complex Portal accession: CPX-25663

Components:
- ETV6 (Transcription factor ETV6, UniProt P41212)
- TRAF3 (TNF receptor-associated factor 3, UniProt Q13114)
- ETV7 (Transcription factor ETV7, UniProt Q9Y603)

hu.MAP: huMAP3_09407.1
Evidence: machine learning method evidence used in automatic assertion (ECO:0008004)